Lipoprotein biosynthesis (N-acyl transfer) in Vandammella animalimorsus

Class: Protein modification. Proteins placed by automatic annotation (unreviewed entries).

Member: apolipoprotein N-acyltransferase (EC 2.3.1.269). Genes: lnt (CK625_05345, A0A2A2AGL1)
  N-terminal S-1,2-diacyl-sn-glyceryl-L-cysteinyl-[lipoprotein] + a glycerophospholipid = N-acyl-S-1,2-diacyl-sn-glyceryl-L-cysteinyl-[lipoprotein] + a 2-acyl-sn-glycero-3-phospholipid + H(+) [RHEA:48228]
